Regulon: MP targets
Species: Arabidopsis thaliana
Database: PlantRegMap
Transcription factor gene: AT1G19850
Family: ARF
Product: Transcriptional factor B3 family protein / auxin-responsive factor AUX/IAA-like protein
Method: promoter motif matches that lie in conserved elements or pass the FunTFBS conservation filter

Targets with a functional binding site (FunTFBS) (45):
ABS2 AGF1 AT1G01240 AT1G04360 AT1G09575 AT1G10090 AT1G10657 AT1G14910 AT1G19110 AT1G24130 AT1G26640 AT1G26650 AT1G66640 AT1G73740 AT2G16365 AT2G41380 AT2G46930 AT3G07940 AT3G16350 AT3G25716 AT4G26350 AT4G30900 AT4G35910 AT5G03870 AT5G14890
AT5G46874 AT5G49215 AT5G54850 AT5G54855 AT5G58660 AT5G61560 ATMG01230 FIP2 IAA5 MIR398a MYB107 MYB9 NRP1 ORA59 p24beta2 PLS SOB3 SPY STOMAGEN UBP24

Targets with a motif in a conserved element (187):
ABCB9, AGP26, AIG2L, ARA-2, ARF19, AT1G03570, AT1G03730, AT1G04985, AT1G05920, AT1G09980, AT1G11550, AT1G11560, AT1G14890, AT1G15970, AT1G16080, AT1G16320, AT1G16916, AT1G18160, AT1G19070, AT1G22550, AT1G26100, AT1G26290, AT1G26590, AT1G27200, AT1G28281,
AT1G29660, AT1G47915, AT1G47920, AT1G48390, AT1G48400, AT1G53039, AT1G55630, AT1G62333, AT1G67590, AT1G68470, AT1G70000, AT1G71760, AT1G71866, AT1G78780, AT1G80290, AT1G80850, AT2G02780, AT2G05580, AT2G20830, AT2G21160, AT2G21300, AT2G25625, AT2G26692, AT2G26730, AT2G33170,
AT2G34010, AT2G34380, AT2G36810, AT2G41330, AT2G44060, AT2G44340, AT2G44760, AT2G45720, AT2G45820, AT2G46120, AT2G46250, AT2G47844, AT2G47850, AT3G01810, AT3G03610, AT3G06660, AT3G06770, AT3G07460, AT3G07522, AT3G12585, AT3G13500, AT3G13910, AT3G14395, AT3G15940, AT3G17640,
AT3G19920, AT3G20850, AT3G23570, AT3G27220, AT3G27230, AT3G53820, AT3G57780, AT3G59390, AT3G61540, AT4G10030, AT4G14360, AT4G14490, AT4G14500, AT4G17410, AT4G21890, AT4G23030, AT4G23530, AT4G28400, AT4G31020, AT4G32630, AT4G33060, AT4G34090, AT4G36090, AT4G38810, AT5G07040,
AT5G08300, AT5G10070, AT5G15725, AT5G15740, AT5G16720, AT5G18910, AT5G18920, AT5G38895, AT5G39730, AT5G40830, AT5G42250, AT5G48900, AT5G48970, AT5G49920, AT5G56980, AT5G57960, AT5G67170, ATPXG2, BAS, BSK3, BZO2H1, BZO2H3, CAT3, CER9, CES,
CNGC16, cPT4, CXIP2, DDB2, DEAR2, DGAT2, DGK1, DOF2, EDS1, EXPA12, FLA13, GATL2, GCL1, GPP1, GTR1, GUS2, HMT-1, HUA2, IAA16, IDD5, IMD2, IPK2BETA, IQD3, JAZ3, LYK3,
MEE31, MIR156h, MIR169l, MIR169n, MUB4, NAC058, NAT7, PAO5, PME1, PnsB1, PPAN, PRA1.G1, psbF, psbJ, psbL, QUA3, RAS1, RHD1, ROH1, ROXY1, ROXY2, RTFL19, RTFL8, RVE2, SHS1,
sks15, SOS4, TBL19, TGA4, Tic20-II, TLP8, TOC1, UBP1A, VND1, WRKY29, ZAP1, ZW18
